Protoheme biosynthesis in Pedobacter nutrimenti

Class: Porphyrin-containing compound metabolism. Proteins placed by automatic annotation (unreviewed entries).

Sub-pathway: protoheme from protoporphyrin-IX
Step 1 of 1: protoporphyrin ferrochelatase (EC 4.98.1.1); coproporphyrin ferrochelatase (EC 4.99.1.9). Genes: hemH (B0O44_1092, A0A318U7R4)
  heme b + 2 H(+) = protoporphyrin IX + Fe(2+) [RHEA:22584]
  Fe-coproporphyrin III + 2 H(+) = coproporphyrin III + Fe(2+) [RHEA:49572]
